One subsystem of EMBL GEMs Microvirgula aerodenitrificans DSM 15089, a genome-scale metabolic model of Microvirgula aerodenitrificans DSM 15089: 176 reactions and 20 genes (part 2 of 2).
The model file names no subsystems; reactions are grouped by the subsystem or pathway that their identifiers have in BiGG, VMH, KEGG or MetaCyc, so a group may be only a fragment of its pathway.

92. Glycerophosphodiester phosphodiesterase (Glycerophosphocholine), EC 3.1.4.46
   Sn-Glycero-3-phosphocholine + H2O → Choline + Glycerol 3-phosphate + H+  (periplasm)

93. Glycerophosphodiester phosphodiesterase (Glycerophosphoserine), EC 3.1.4.46
   Glycerophosphoserine + H2O → Glycerol 3-phosphate + H+ + L-Serine  (cytosol)
   Genes: WP_028497957.1 or WP_028498863.1

94. Glycerophosphodiester phosphodiesterase (Glycerophosphoglycerol), EC 3.1.4.46
   Glycerophosphoglycerol + H2O → Glycerol + Glycerol 3-phosphate + H+  (cytosol)
   Genes: WP_028497957.1 or WP_028498863.1

95. Glycerophosphodiester phosphodiesterase (Glycerophosphoinositol), EC 3.1.4.44
   Sn-Glycero-3-phospho-1-inositol + H2O → Glycerol 3-phosphate + H+ + Myo-Inositol  (cytosol)
   Genes: WP_028497957.1 or WP_028498863.1

96. Glycerophosphodiester phosphodiesterase (Glycerophosphoinositol), EC 3.1.4.44
   Sn-Glycero-3-phospho-1-inositol + H2O → Glycerol 3-phosphate + H+ + Myo-Inositol  (periplasm)

97. Lysophospholipase L2 (2-acylglycerophosphoethanolamine, n-C16:0), EC 3.1.1.5
   2-Acyl-sn-glycero-3-phosphoethanolamine (n-C16:0) + H2O → Sn-Glycero-3-phosphoethanolamine + H+ + Hexadecanoate (n-C16:0)  (cytosol)
   Genes: WP_028498183.1

98. Glycerophosphodiester phosphodiesterase (Glycerophosphoethanolamine), EC 3.1.4.46
   Sn-Glycero-3-phosphoethanolamine + H2O → Ethanolamine + Glycerol 3-phosphate + H+  (cytosol)
   Genes: WP_028497957.1 or WP_028498863.1

99. Lysophospholipase L2 (2-acylglycerophosphoethanolamine, n-C18:0), EC 3.1.1.5
   2-Acyl-sn-glycero-3-phosphoethanolamine (n-C18:0) + H2O → Sn-Glycero-3-phosphoethanolamine + H+ + Octadecanoate (n-C18:0)  (cytosol)
   Genes: WP_028498183.1

100. Phosphatidylglycerol phosphate phosphatase (periplasm, n-C14:0), EC 3.1.3.27
   H2O + Phosphatidylglycerophosphate (didodecanoyl, n-C12:0) → Phosphatidylglycerol (didodecanoyl, n-C12:0) + Phosphate  (periplasm)
   Genes: WP_036386438.1

101. Cardiolipin synthase (periplasmic, n-C12:0)
   2 Phosphatidylglycerol (didodecanoyl, n-C12:0) ⇌ Cardiolipin (tetradodecanoyl, n-C12:0) + Glycerol  (periplasm)
   Genes: WP_028498897.1

102. Cardiolipin hydrolase (periplasm, n-C12:0)
   Cardiolipin (tetradodecanoyl, n-C12:0) + H2O → H+ + 1,2-didodecanoyl-sn-glycerol 3-phosphate + Phosphatidylglycerol (didodecanoyl, n-C12:0)  (periplasm)

103. Phospholipase A2 (phosphatidate, n-C12:0) (periplasm), EC 3.1.1.4
   H2O + 1,2-didodecanoyl-sn-glycerol 3-phosphate → 1-dodecanoyl-sn-glycerol 3-phosphate + Dodecanoate (n-C12:0) + H+  (periplasm)
   Genes: WP_028499948.1

104. Lysophospholipase L1 (2-acylglycerophosphotidate, n-C12:0) (periplasm), EC 3.1.1.5
   1-dodecanoyl-sn-glycerol 3-phosphate + H2O → Dodecanoate (n-C12:0) + Glycerol 3-phosphate + H+  (periplasm)
   Genes: WP_028498433.1

105. Phospholipase A1 (phosphatidylglycerol, n-C12:0) (periplasm)
   H2O + Phosphatidylglycerol (didodecanoyl, n-C12:0) → 2-Acyl-sn-glycero-3-phosphoglycerol (n-C12:0) + Dodecanoate (n-C12:0) + H+  (periplasm)
   Genes: WP_028499948.1

106. Phospholipase A2 (phosphatidylglycerol, n-C12:0) (periplasm)
   H2O + Phosphatidylglycerol (didodecanoyl, n-C12:0) → 1-Acyl-sn-glycero-3-phosphoglycerol (n-C12:0) + Dodecanoate (n-C12:0) + H+  (periplasm)
   Genes: WP_028499948.1

107. Lysophospholipase L1 (2-acylglycerophosphoglycerol, n-C12:0) (periplasm)
   1-Acyl-sn-glycero-3-phosphoglycerol (n-C12:0) + H2O → Dodecanoate (n-C12:0) + Glycerophosphoglycerol + H+  (periplasm)
   Genes: WP_028498433.1

108. Cardiolipin synthase (periplasmic, n-C14:0)
   2 Phosphatidylglycerol (ditetradecanoyl, n-C14:0) ⇌ Cardiolipin (tetratetradecanoyl, n-C14:0) + Glycerol  (periplasm)
   Genes: WP_028498897.1

109. Cardiolipin hydrolase (periplasm, n-C14:0)
   Cardiolipin (tetratetradecanoyl, n-C14:0) + H2O → H+ + 1,2-ditetradecanoyl-sn-glycerol 3-phosphate + Phosphatidylglycerol (ditetradecanoyl, n-C14:0)  (periplasm)

110. Phospholipase A2 (phosphatidate, n-C14:0) (periplasm), EC 3.1.1.4
   H2O + 1,2-ditetradecanoyl-sn-glycerol 3-phosphate → 1-tetradecanoyl-sn-glycerol 3-phosphate + H+ + Tetradecanoate (n-C14:0)  (periplasm)
   Genes: WP_028499948.1

111. Lysophospholipase L1 (2-acylglycerophosphotidate, n-C14:0) (periplasm), EC 3.1.1.5
   1-tetradecanoyl-sn-glycerol 3-phosphate + H2O → Glycerol 3-phosphate + H+ + Tetradecanoate (n-C14:0)  (periplasm)
   Genes: WP_028498433.1

112. Phospholipase A1 (phosphatidylglycerol, n-C14:0) (periplasm)
   H2O + Phosphatidylglycerol (ditetradecanoyl, n-C14:0) → 2-Acyl-sn-glycero-3-phosphoglycerol (n-C14:0) + H+ + Tetradecanoate (n-C14:0)  (periplasm)
   Genes: WP_028499948.1

113. Phospholipase A2 (phosphatidylglycerol, n-C14:0) (periplasm)
   H2O + Phosphatidylglycerol (ditetradecanoyl, n-C14:0) → 1-Acyl-sn-glycero-3-phosphoglycerol (n-C14:0) + H+ + Tetradecanoate (n-C14:0)  (periplasm)
   Genes: WP_028499948.1

114. Lysophospholipase L1 (2-acylglycerophosphoglycerol, n-C14:0) (periplasm)
   1-Acyl-sn-glycero-3-phosphoglycerol (n-C14:0) + H2O → Glycerophosphoglycerol + H+ + Tetradecanoate (n-C14:0)  (periplasm)
   Genes: WP_028498433.1

115. Cardiolipin synthase (periplasmic, n-C14:1)
   2 Phosphatidylglycerol (ditetradec-7-enoyl, n-C14:1) ⇌ Cardiolipin (tetratetradec-7-enoyl, n-C14:1) + Glycerol  (periplasm)
   Genes: WP_028498897.1

116. Cardiolipin hydrolase (periplasm, n-C14:1)
   Cardiolipin (tetratetradec-7-enoyl, n-C14:1) + H2O → H+ + 1,2-ditetradec-7-enoyl-sn-glycerol 3-phosphate + Phosphatidylglycerol (ditetradec-7-enoyl, n-C14:1)  (periplasm)

117. Phospholipase A2 (phosphatidate, n-C14:1) (periplasm), EC 3.1.1.4
   H2O + 1,2-ditetradec-7-enoyl-sn-glycerol 3-phosphate → 1-tetradec-7-enoyl-sn-glycerol 3-phosphate + H+ + Tetradecenoate (n-C14:1)  (periplasm)
   Genes: WP_028499948.1

118. Lysophospholipase L1 (2-acylglycerophosphotidate, n-C14:1) (periplasm), EC 3.1.1.5
   1-tetradec-7-enoyl-sn-glycerol 3-phosphate + H2O → Glycerol 3-phosphate + H+ + Tetradecenoate (n-C14:1)  (periplasm)
   Genes: WP_028498433.1

119. Phospholipase A1 (phosphatidylglycerol, n-C14:1) (periplasm)
   H2O + Phosphatidylglycerol (ditetradec-7-enoyl, n-C14:1) → 2-Acyl-sn-glycero-3-phosphoglycerol (n-C14:1) + H+ + Tetradecenoate (n-C14:1)  (periplasm)
   Genes: WP_028499948.1

120. Phospholipase A2 (phosphatidylglycerol, n-C14:1) (periplasm)
   H2O + Phosphatidylglycerol (ditetradec-7-enoyl, n-C14:1) → 1-Acyl-sn-glycero-3-phosphoglycerol (n-C14:1) + H+ + Tetradecenoate (n-C14:1)  (periplasm)
   Genes: WP_028499948.1

121. Lysophospholipase L1 (2-acylglycerophosphoglycerol, n-C14:1) (periplasm)
   1-Acyl-sn-glycero-3-phosphoglycerol (n-C14:1) + H2O → Glycerophosphoglycerol + H+ + Tetradecenoate (n-C14:1)  (periplasm)
   Genes: WP_028498433.1

122. Cardiolipin synthase (periplasmic, n-C16:0)
   2 Phosphatidylglycerol (dihexadecanoyl, n-C16:0) ⇌ Cardiolipin (tetrahexadecanoyl, n-C16:0) + Glycerol  (periplasm)
   Genes: WP_028498897.1

123. Cardiolipin hydrolase (periplasm, n-C16:0)
   Cardiolipin (tetrahexadecanoyl, n-C16:0) + H2O → H+ + 1,2-dihexadecanoyl-sn-glycerol 3-phosphate + Phosphatidylglycerol (dihexadecanoyl, n-C16:0)  (periplasm)

124. Phospholipase A2 (phosphatidate, n-C16:0) (periplasm), EC 3.1.1.4
   H2O + 1,2-dihexadecanoyl-sn-glycerol 3-phosphate → 1-hexadecanoyl-sn-glycerol 3-phosphate + H+ + Hexadecanoate (n-C16:0)  (periplasm)
   Genes: WP_028499948.1

125. Lysophospholipase L1 (2-acylglycerophosphotidate, n-C16:0) (periplasm), EC 3.1.1.5
   1-hexadecanoyl-sn-glycerol 3-phosphate + H2O → Glycerol 3-phosphate + H+ + Hexadecanoate (n-C16:0)  (periplasm)
   Genes: WP_028498433.1

126. Phospholipase A1 (phosphatidylglycerol, n-C16:0) (periplasm)
   H2O + Phosphatidylglycerol (dihexadecanoyl, n-C16:0) → 2-Acyl-sn-glycero-3-phosphoglycerol (n-C16:0) + H+ + Hexadecanoate (n-C16:0)  (periplasm)
   Genes: WP_028499948.1

127. Phospholipase A2 (phosphatidylglycerol, n-C16:0) (periplasm)
   H2O + Phosphatidylglycerol (dihexadecanoyl, n-C16:0) → 1-Acyl-sn-glycero-3-phosphoglycerol (n-C16:0) + H+ + Hexadecanoate (n-C16:0)  (periplasm)
   Genes: WP_028499948.1

128. Lysophospholipase L1 (2-acylglycerophosphoglycerol, n-C16:0) (periplasm)
   1-Acyl-sn-glycero-3-phosphoglycerol (n-C16:0) + H2O → Glycerophosphoglycerol + H+ + Hexadecanoate (n-C16:0)  (periplasm)
   Genes: WP_028498433.1

129. Cardiolipin synthase (periplasmic, n-C16:1)
   2 Phosphatidylglycerol (dihexadec-9-enoyl, n-C16:1) ⇌ Cardiolipin (tetrahexadec-9-enoyl, n-C16:1) + Glycerol  (periplasm)
   Genes: WP_028498897.1

130. Cardiolipin hydrolase (periplasm, n-C16:1)
   Cardiolipin (tetrahexadec-9-enoyl, n-C16:1) + H2O → H+ + 1,2-dihexadec-9-enoyl-sn-glycerol 3-phosphate + Phosphatidylglycerol (dihexadec-9-enoyl, n-C16:1)  (periplasm)

131. Phospholipase A2 (phosphatidate, n-C16:1) (periplasm)
   H2O + 1,2-dihexadec-9-enoyl-sn-glycerol 3-phosphate → 1-hexadec-9-enoyl-sn-glycerol 3-phosphate + H+ + Hexadecenoate (n-C16:1)  (periplasm)
   Genes: WP_028499948.1

132. Lysophospholipase L1 (2-acylglycerophosphotidate, n-C16:1) (periplasm)
   1-hexadec-9-enoyl-sn-glycerol 3-phosphate + H2O → Glycerol 3-phosphate + H+ + Hexadecenoate (n-C16:1)  (periplasm)
   Genes: WP_028498433.1

133. Phospholipase A1 (phosphatidylglycerol, n-C16:1) (periplasm)
   H2O + Phosphatidylglycerol (dihexadec-9-enoyl, n-C16:1) → 2-Acyl-sn-glycero-3-phosphoglycerol (n-C16:1) + H+ + Hexadecenoate (n-C16:1)  (periplasm)
   Genes: WP_028499948.1

134. Phospholipase A2 (phosphatidylglycerol, n-C16:1) (periplasm)
   H2O + Phosphatidylglycerol (dihexadec-9-enoyl, n-C16:1) → 1-Acyl-sn-glycero-3-phosphoglycerol (n-C16:1) + H+ + Hexadecenoate (n-C16:1)  (periplasm)
   Genes: WP_028499948.1

135. Lysophospholipase L1 (2-acylglycerophosphoglycerol, n-C16:1) (periplasm)
   1-Acyl-sn-glycero-3-phosphoglycerol (n-C16:1) + H2O → Glycerophosphoglycerol + H+ + Hexadecenoate (n-C16:1)  (periplasm)
   Genes: WP_028498433.1

136. Cardiolipin synthase (periplasmic, n-C18:0)
   2 Phosphatidylglycerol (dioctadecanoyl, n-C18:0) ⇌ Cardiolipin (tetraoctadecanoyl, n-C18:0) + Glycerol  (periplasm)
   Genes: WP_028498897.1

137. Cardiolipin hydrolase (periplasm, n-C18:0)
   Cardiolipin (tetraoctadecanoyl, n-C18:0) + H2O → H+ + 1,2-dioctadecanoyl-sn-glycerol 3-phosphate + Phosphatidylglycerol (dioctadecanoyl, n-C18:0)  (periplasm)

138. Phospholipase A2 (phosphatidate, n-C18:0) (periplasm), EC 3.1.1.4
   H2O + 1,2-dioctadecanoyl-sn-glycerol 3-phosphate → 1-octadecanoyl-sn-glycerol 3-phosphate + H+ + Octadecanoate (n-C18:0)  (periplasm)
   Genes: WP_028499948.1

139. Lysophospholipase L1 (2-acylglycerophosphotidate, n-C18:0) (periplasm), EC 3.1.1.5
   1-octadecanoyl-sn-glycerol 3-phosphate + H2O → Glycerol 3-phosphate + H+ + Octadecanoate (n-C18:0)  (periplasm)
   Genes: WP_028498433.1

140. Phospholipase A1 (phosphatidylglycerol, n-C18:0) (periplasm)
   H2O + Phosphatidylglycerol (dioctadecanoyl, n-C18:0) → 2-Acyl-sn-glycero-3-phosphoglycerol (n-C18:0) + H+ + Octadecanoate (n-C18:0)  (periplasm)
   Genes: WP_028499948.1

141. Phospholipase A2 (phosphatidylglycerol, n-C18:0) (periplasm)
   H2O + Phosphatidylglycerol (dioctadecanoyl, n-C18:0) → 1-Acyl-sn-glycero-3-phosphoglycerol (n-C18:0) + H+ + Octadecanoate (n-C18:0)  (periplasm)
   Genes: WP_028499948.1

142. Lysophospholipase L1 (2-acylglycerophosphoglycerol, n-C18:0) (periplasm)
   1-Acyl-sn-glycero-3-phosphoglycerol (n-C18:0) + H2O → Glycerophosphoglycerol + H+ + Octadecanoate (n-C18:0)  (periplasm)
   Genes: WP_028498433.1

143. Cardiolipin synthase (periplasmic, n-C18:1)
   2 Phosphatidylglycerol (dioctadec-11-enoyl, n-C18:1) ⇌ Cardiolipin (tetraoctadec-11-enoyl, n-C18:1) + Glycerol  (periplasm)
   Genes: WP_028498897.1

144. Cardiolipin hydrolase (periplasm, n-C18:1)
   Cardiolipin (tetraoctadec-11-enoyl, n-C18:1) + H2O → H+ + 1,2-dioctadec-11-enoyl-sn-glycerol 3-phosphate + Phosphatidylglycerol (dioctadec-11-enoyl, n-C18:1)  (periplasm)

145. Phospholipase A2 (phosphatidate, n-C18:1) (periplasm)
   H2O + 1,2-dioctadec-11-enoyl-sn-glycerol 3-phosphate → 1-octadec-11-enoyl-sn-glycerol 3-phosphate + H+ + Octadecenoate (n-C18:1)  (periplasm)
   Genes: WP_028499948.1

146. Lysophospholipase L1 (2-acylglycerophosphotidate, n-C18:1) (periplasm)
   1-octadec-11-enoyl-sn-glycerol 3-phosphate + H2O → Glycerol 3-phosphate + H+ + Octadecenoate (n-C18:1)  (periplasm)
   Genes: WP_028498433.1

147. Phospholipase A1 (phosphatidylglycerol, n-C18:1) (periplasm)
   H2O + Phosphatidylglycerol (dioctadec-11-enoyl, n-C18:1) → 2-Acyl-sn-glycero-3-phosphoglycerol (n-C18:1) + H+ + Octadecenoate (n-C18:1)  (periplasm)
   Genes: WP_028499948.1

148. Phospholipase A2 (phosphatidylglycerol, n-C18:1) (periplasm)
   H2O + Phosphatidylglycerol (dioctadec-11-enoyl, n-C18:1) → 1-Acyl-sn-glycero-3-phosphoglycerol (n-C18:1) + H+ + Octadecenoate (n-C18:1)  (periplasm)
   Genes: WP_028499948.1

149. Lysophospholipase L1 (2-acylglycerophosphoglycerol, n-C18:1) (periplasm)
   1-Acyl-sn-glycero-3-phosphoglycerol (n-C18:1) + H2O → Glycerophosphoglycerol + H+ + Octadecenoate (n-C18:1)  (periplasm)
   Genes: WP_028498433.1

150. Phosphatidylglycerol phosphate phosphatase (periplasm, n-C14:0)
   H2O + Phosphatidylglycerophosphate (ditetradecanoyl, n-C14:0) → Phosphatidylglycerol (ditetradecanoyl, n-C14:0) + Phosphate  (periplasm)

151. Phosphatidylglycerol phosphate phosphatase (periplasm, n-C14:1)
   H2O + Phosphatidylglycerophosphate (ditetradec-7-enoyl, n-C14:1) → Phosphatidylglycerol (ditetradec-7-enoyl, n-C14:1) + Phosphate  (periplasm)

152. Phosphatidylglycerol phosphate phosphatase (periplasm, n-C16:0), EC 3.1.3.27
   H2O + Phosphatidylglycerophosphate (dihexadecanoyl, n-C16:0) → Phosphatidylglycerol (dihexadecanoyl, n-C16:0) + Phosphate  (periplasm)
   Genes: WP_036386438.1

153. Phosphatidylglycerol phosphate phosphatase (periplasm, n-C16:1), EC 3.1.3.27
   H2O + Phosphatidylglycerophosphate (dihexadec-9-enoyl, n-C16:1) → Phosphatidylglycerol (dihexadec-9-enoyl, n-C16:1) + Phosphate  (periplasm)
   Genes: WP_036386438.1

154. Phosphatidylglycerol phosphate phosphatase (periplasm, n-C18:0), EC 3.1.3.27
   H2O + Phosphatidylglycerophosphate (dioctadecanoyl, n-C18:0) → Phosphatidylglycerol (dioctadecanoyl, n-C18:0) + Phosphate  (periplasm)
   Genes: WP_036386438.1

155. Phosphatidylglycerol phosphate phosphatase (periplasm, n-C18:1), EC 3.1.3.27
   H2O + Phosphatidylglycerophosphate (dioctadec-11-enoyl, n-C18:1) → Phosphatidylglycerol (dioctadec-11-enoyl, n-C18:1) + Phosphate  (periplasm)
   Genes: WP_036386438.1

156. Phospholipase A1 (phosphatidylethanolamine, n-C12:0) (periplasm)
   H2O + Phosphatidylethanolamine (didodecanoyl, n-C12:0) → 2-Acyl-sn-glycero-3-phosphoethanolamine (n-C12:0) + Dodecanoate (n-C12:0) + H+  (periplasm)
   Genes: WP_028499948.1

157. Phospholipase A1 (phosphatidylethanolamine, n-C14:0) (periplasm)
   H2O + Phosphatidylethanolamine (ditetradecanoyl, n-C14:0) → 2-Acyl-sn-glycero-3-phosphoethanolamine (n-C14:0) + H+ + Tetradecanoate (n-C14:0)  (periplasm)
   Genes: WP_028499948.1

158. Phospholipase A1 (phosphatidylethanolamine, n-C14:1) (periplasm)
   H2O + Phosphatidylethanolamine (ditetradec-7-enoyl, n-C14:1) → 2-Acyl-sn-glycero-3-phosphoethanolamine (n-C14:1) + H+ + Tetradecenoate (n-C14:1)  (periplasm)
   Genes: WP_028499948.1

159. Phospholipase A1 (phosphatidylethanolamine, n-C16:0) (periplasm), EC 3.1.1.32
   H2O + Phosphatidylethanolamine (dihexadecanoyl, n-C16:0) → 2-Acyl-sn-glycero-3-phosphoethanolamine (n-C16:0) + H+ + Hexadecanoate (n-C16:0)  (periplasm)
   Genes: WP_028499948.1

160. Phospholipase A1 (phosphatidylethanolamine, n-C16:1) (periplasm)
   H2O + Phosphatidylethanolamine (dihexadec-9enoyl, n-C16:1) → 2-Acyl-sn-glycero-3-phosphoethanolamine (n-C16:1) + H+ + Hexadecenoate (n-C16:1)  (periplasm)
   Genes: WP_028499948.1

161. Phospholipase A1 (phosphatidylethanolamine, n-C18:0) (periplasm), EC 3.1.1.32
   H2O + Phosphatidylethanolamine (dioctadecanoyl, n-C18:0) → 2-Acyl-sn-glycero-3-phosphoethanolamine (n-C18:0) + H+ + Octadecanoate (n-C18:0)  (periplasm)
   Genes: WP_028499948.1

162. Phospholipase A1 (phosphatidylethanolamine, n-C18:1) (periplasm)
   H2O + Phosphatidylethanolamine (dioctadec-11-enoyl, n-C18:1) → 2-Acyl-sn-glycero-3-phosphoethanolamine (n-C18:1) + H+ + Octadecenoate (n-C18:1)  (periplasm)
   Genes: WP_028499948.1

163. Phospholipase A2 (phosphatidylethanolamine, n-C12:0) (periplasm)
   H2O + Phosphatidylethanolamine (didodecanoyl, n-C12:0) → 1-Acyl-sn-glycero-3-phosphoethanolamine (n-C12:0) + Dodecanoate (n-C12:0) + H+  (periplasm)
   Genes: WP_028499948.1

164. Lysophospholipase L1 (2-acylglycerophosphoethanolamine, n-C12:0) (periplasm)
   1-Acyl-sn-glycero-3-phosphoethanolamine (n-C12:0) + H2O → Dodecanoate (n-C12:0) + Sn-Glycero-3-phosphoethanolamine + H+  (periplasm)
   Genes: WP_028498433.1

165. Phospholipase A2 (phosphatidylethanolamine, n-C14:0) (periplasm)
   H2O + Phosphatidylethanolamine (ditetradecanoyl, n-C14:0) → 1-Acyl-sn-glycero-3-phosphoethanolamine (n-C14:0) + H+ + Tetradecanoate (n-C14:0)  (periplasm)
   Genes: WP_028499948.1

166. Lysophospholipase L1 (2-acylglycerophosphoethanolamine, n-C14:0) (periplasm)
   1-Acyl-sn-glycero-3-phosphoethanolamine (n-C14:0) + H2O → Sn-Glycero-3-phosphoethanolamine + H+ + Tetradecanoate (n-C14:0)  (periplasm)
   Genes: WP_028498433.1

167. Phospholipase A2 (phosphatidylethanolamine, n-C14:1) (periplasm)
   H2O + Phosphatidylethanolamine (ditetradec-7-enoyl, n-C14:1) → 1-Acyl-sn-glycero-3-phosphoethanolamine (n-C14:1) + H+ + Tetradecenoate (n-C14:1)  (periplasm)
   Genes: WP_028499948.1

168. Lysophospholipase L1 (2-acylglycerophosphoethanolamine, n-C14:1) (periplasm)
   1-Acyl-sn-glycero-3-phosphoethanolamine (n-C14:1) + H2O → Sn-Glycero-3-phosphoethanolamine + H+ + Tetradecenoate (n-C14:1)  (periplasm)
   Genes: WP_028498433.1

169. Phospholipase A2 (phosphatidylethanolamine, n-C16:0) (periplasm)
   H2O + Phosphatidylethanolamine (dihexadecanoyl, n-C16:0) → 1-Acyl-sn-glycero-3-phosphoethanolamine (n-C16:0) + H+ + Hexadecanoate (n-C16:0)  (periplasm)
   Genes: WP_028499948.1

170. Lysophospholipase L1 (2-acylglycerophosphoethanolamine, n-C16:0) (periplasm)
   1-Acyl-sn-glycero-3-phosphoethanolamine (n-C16:0) + H2O → Sn-Glycero-3-phosphoethanolamine + H+ + Hexadecanoate (n-C16:0)  (periplasm)
   Genes: WP_028498433.1

171. Phospholipase A2 (phosphatidylethanolamine, n-C16:1) (periplasm)
   H2O + Phosphatidylethanolamine (dihexadec-9enoyl, n-C16:1) → 1-Acyl-sn-glycero-3-phosphoethanolamine (n-C16:1) + H+ + Hexadecenoate (n-C16:1)  (periplasm)
   Genes: WP_028499948.1

172. Lysophospholipase L1 (2-acylglycerophosphoethanolamine, n-C16:1) (periplasm)
   1-Acyl-sn-glycero-3-phosphoethanolamine (n-C16:1) + H2O → Sn-Glycero-3-phosphoethanolamine + H+ + Hexadecenoate (n-C16:1)  (periplasm)
   Genes: WP_028498433.1

173. Phospholipase A2 (phosphatidylethanolamine, n-C18:0) (periplasm)
   H2O + Phosphatidylethanolamine (dioctadecanoyl, n-C18:0) → 1-Acyl-sn-glycero-3-phosphoethanolamine (n-C18:0) + H+ + Octadecanoate (n-C18:0)  (periplasm)
   Genes: WP_028499948.1

174. Lysophospholipase L1 (2-acylglycerophosphoethanolamine, n-C18:0) (periplasm)
   1-Acyl-sn-glycero-3-phosphoethanolamine (n-C18:0) + H2O → Sn-Glycero-3-phosphoethanolamine + H+ + Octadecanoate (n-C18:0)  (periplasm)
   Genes: WP_028498433.1

175. Phospholipase A2 (phosphatidylethanolamine, n-C18:1) (periplasm)
   H2O + Phosphatidylethanolamine (dioctadec-11-enoyl, n-C18:1) → 1-Acyl-sn-glycero-3-phosphoethanolamine (n-C18:1) + H+ + Octadecenoate (n-C18:1)  (periplasm)
   Genes: WP_028499948.1

176. Lysophospholipase L1 (2-acylglycerophosphoethanolamine, n-C18:1) (periplasm)
   1-Acyl-sn-glycero-3-phosphoethanolamine (n-C18:1) + H2O → Sn-Glycero-3-phosphoethanolamine + H+ + Octadecenoate (n-C18:1)  (periplasm)
   Genes: WP_028498433.1

Subsystem: Glycerophospholipid metabolism